Dopamine biosynthesis in Dromaius novaehollandiae

Class: Catecholamine biosynthesis. Proteins placed by automatic annotation (unreviewed entries).

Other members. Genes: TH (A0A8C4PBF8)
